L-methionine biosynthesis via de novo pathway in Dentipellis fragilis

Class: Amino-acid biosynthesis. Proteins placed by automatic annotation (unreviewed entries).

Sub-pathway: L-homoserine from L-aspartate
Step 3 of 3: homoserine dehydrogenase (EC 1.1.1.3). Genes: EVG20_g2028 (A0A4Y9Z8W3)
  L-homoserine + NADP(+) = L-aspartate 4-semialdehyde + NADPH + H(+) [RHEA:15761]

Not placed at a step:
Other members. Genes: EVG20_g8305 (A0A4Y9Y688)
